Organism: Chenopodium quinoa
Source: MapMan bin assignment (PLAZA 5.0)

Genes assigned to this bin (2):
- AUR62010110
- LOC110739875 (5'-methylthioadenosine/S-adenosylhomocysteine nucleosidase 1-like)

MapMan bin: Amino acid metabolism > biosynthesis > aspartate family > aspartate-derived amino acids > methionine > salvage pathway > methylthioadenosine nucleosidase (MTN)
Identifier: 4.1.2.2.6.4.1
Parent bin: Amino acid metabolism > biosynthesis > aspartate family > aspartate-derived amino acids > methionine > salvage pathway
